CDP-diacylglycerol biosynthesis in Eubacterium callanderi

Class: Phospholipid metabolism. Proteins placed by automatic annotation (unreviewed entries).

Sub-pathway: CDP-diacylglycerol from sn-glycerol 3-phosphate
Step 3 of 3: phosphatidate cytidylyltransferase (EC 2.7.7.41). Genes: ELI_1570 (E3GLI3)
  a 1,2-diacyl-sn-glycero-3-phosphate + CTP + H(+) = a CDP-1,2-diacyl-sn-glycerol + diphosphate [RHEA:16229]
